Organism: Myceligenerans xiligouense. Proteins placed by automatic annotation (unreviewed entries).

Sub-pathway: N(2)-acetyl-L-ornithine from L-glutamate
Step 1 of 4: amino-acid N-acetyltransferase (EC 2.3.1.1); glutamate N-acetyltransferase (EC 2.3.1.35). Genes: argJ (EDD34_2632, A0A3N4YLL3)
  L-glutamate + acetyl-CoA = N-acetyl-L-glutamate + CoA + H(+) [RHEA:24292]
  N(2)-acetyl-L-ornithine + L-glutamate = N-acetyl-L-glutamate + L-ornithine [RHEA:15349]
Step 2 of 4: acetylglutamate kinase (EC 2.7.2.8). Genes: argB (EDD34_2631, A0A3N4Z807)
  N-acetyl-L-glutamate + ATP = N-acetyl-L-glutamyl 5-phosphate + ADP [RHEA:14629]
Step 3 of 4: N-acetyl-gamma-glutamyl-phosphate reductase (EC 1.2.1.38). Genes: argC (EDD34_2633, A0A3N4YTS7)
  N-acetyl-L-glutamate 5-semialdehyde + phosphate + NADP(+) = N-acetyl-L-glutamyl 5-phosphate + NADPH + H(+) [RHEA:21588]
Step 4 of 4: acetylornithine transaminase (EC 2.6.1.11). Genes: argD (EDD34_2630, A0A3N4YPC9)
  N(2)-acetyl-L-ornithine + 2-oxoglutarate = N-acetyl-L-glutamate 5-semialdehyde + L-glutamate [RHEA:18049]

Sub-pathway: carbamoyl phosphate from bicarbonate
Step 1 of 1: carbamoyl-phosphate synthase (glutamine-hydrolyzing) (EC 6.3.5.5). Genes: carA (EDD34_2258, A0A3N4YQ60)
  hydrogencarbonate + L-glutamine + 2 ATP + H2O = carbamoyl phosphate + L-glutamate + 2 ADP + phosphate + 2 H(+) [RHEA:18633]
  L-glutamine + H2O = L-glutamate + NH4(+) [RHEA:15889]
Step 1 of 1: carbamoyl-phosphate synthase (glutamine-hydrolyzing) (EC 6.3.5.5); carbamoyl-phosphate synthase (ammonia) (EC 6.3.4.16). Genes: carB (EDD34_2257, A0A3N4ZKY8)
  hydrogencarbonate + L-glutamine + 2 ATP + H2O = carbamoyl phosphate + L-glutamate + 2 ADP + phosphate + 2 H(+) [RHEA:18633]
  hydrogencarbonate + NH4(+) + 2 ATP = carbamoyl phosphate + 2 ADP + phosphate + 2 H(+) [RHEA:18029]

Sub-pathway: L-arginine from L-ornithine and carbamoyl phosphate
Step 2 of 3: argininosuccinate synthase (EC 6.3.4.5). Genes: argG (EDD34_2627, A0A3N4YRH8)
  L-citrulline + L-aspartate + ATP = 2-(N(omega)-L-arginino)succinate + AMP + diphosphate + H(+) [RHEA:10932]
Step 3 of 3: argininosuccinate lyase (EC 4.3.2.1). Genes: argH (EDD34_2626, A0A3N4YMV4)
  2-(N(omega)-L-arginino)succinate = fumarate + L-arginine [RHEA:24020]

Not placed at a step:
Other members. Genes: argR (EDD34_2628, A0A3N4ZM39)

Pathway: L-arginine biosynthesis (amino-acid biosynthesis) in Myceligenerans xiligouense.
